Carbohydrate-active enzymes of one genome, by CAZy family (locus or protein name [GenBank protein]).
Glycoside Hydrolases (GH) in 40 proteins; GlycosylTransferases (GT) in 67 proteins; Carbohydrate Esterases (CE) in 9 proteins; Carbohydrate-Binding Modules (CBM) in 7 proteins

GH2
  ACJEDT_06065 [XLF65310.1]
GH3
  ACJEDT_07460 [XLF65572.1]
GH13
  ACJEDT_19410 [XLF66760.1]
  ACJEDT_05885 (TreS) [XLF65275.1]
  ACJEDT_08560 [XLF65769.1]
  ACJEDT_20850 (TreY) [XLF63400.1]
  ACJEDT_18855 [XLF63047.1]
  ACJEDT_16415 [XLF62593.1]
GH15
  ACJEDT_12650 [XLF66517.1]
  ACJEDT_13845 (OtsB) [XLF62125.1]
  ACJEDT_19830 [XLF63215.1]
GH16
  ACJEDT_05940 [XLF65286.1]
GH23
  ACJEDT_26485 [XLF67076.1]
  ACJEDT_25770 [XLF67033.1]
GH39
  ACJEDT_19255 [XLF63121.1]
  ACJEDT_06535 [XLF65399.1]
  ACJEDT_06695 [XLF65429.1]
  ACJEDT_06735 [XLF65437.1]
GH43
  ACJEDT_01825 [XLF66546.1]
GH57
  ACJEDT_24665 [XLF66869.1]
GH63
  ACJEDT_09520 [XLF65950.1]
GH76
  ACJEDT_14015 [XLF62154.1]
GH77
  ACJEDT_19575 (MalQ) [XLF63175.1]
GH183
  ACJEDT_17785 [XLF62844.1]
  ACJEDT_09610 [XLF65967.1]
  ACJEDT_07380 [XLF66604.1]
GHnc
  ACJEDT_23670 [XLF63888.1]
  ACJEDT_16455 [XLF62601.1]
  ACJEDT_16735 [XLF62652.1]
  ACJEDT_03110 [XLF66561.1]
  ACJEDT_04260 [XLF64971.1]
  ACJEDT_24990 [XLF64117.1]
  ACJEDT_15960 [XLF62512.1]
GT1
  ACJEDT_00060 [XLF64198.1]
  ACJEDT_08675 [XLF65790.1]
  ACJEDT_23540 [XLF63868.1]
GT2
  ACJEDT_06055 [XLF65308.1]
  ACJEDT_10905 [XLF66206.1]
  ACJEDT_00870 [XLF64350.1]
  ACJEDT_01535 [XLF64473.1]
  ACJEDT_01055 [XLF64386.1]
  ACJEDT_04815 [XLF65071.1]
  ACJEDT_25370 [XLF64180.1]
  ACJEDT_06560 [XLF65404.1]
  ACJEDT_06615 [XLF65414.1]
  ACJEDT_06060 [XLF65309.1]
  ACJEDT_01185 (MftF) [XLF64407.1]
  ACJEDT_10925 [XLF66210.1]
  ACJEDT_03410 [XLF64816.1]
  ACJEDT_23825 [XLF63917.1]
  ACJEDT_05955 [XLF65289.1]
  ACJEDT_10935 [XLF66212.1]
  ACJEDT_06555 [XLF65403.1]
  ACJEDT_03420 [XLF64818.1]
  ACJEDT_16365 [XLF62584.1]
  ACJEDT_10735 [XLF66173.1]
  ACJEDT_20640 [XLF63361.1]
  ACJEDT_07360 (fragment) [XLF66603.1]
GT4
  ACJEDT_20550 [XLF63347.1]
  ACJEDT_19235 [XLF63117.1]
  ACJEDT_07520 [XLF66605.1]
  ACJEDT_05960 [XLF65290.1]
  ACJEDT_07580 [XLF65593.1]
  ACJEDT_24670 [XLF64068.1]
  ACJEDT_01520 [XLF64470.1]
  ACJEDT_06520 [XLF65397.1]
  ACJEDT_06605 [XLF65412.1]
  ACJEDT_19210 [XLF63112.1]
  ACJEDT_19220 [XLF63114.1]
  ACJEDT_22985 [XLF63779.1]
  ACJEDT_15550 [XLF62436.1]
  ACJEDT_16685 (GlgA) [XLF62644.1]
  ACJEDT_06595 [XLF66596.1]
  ACJEDT_08205 [XLF65703.1]
  ACJEDT_15005 (MshA) [XLF62336.1]
  ACJEDT_06700 [XLF65430.1]
  ACJEDT_05410 [XLF65183.1]
  ACJEDT_06540 [XLF65400.1]
GT20
  ACJEDT_05830 [XLF65264.1]
GT28
  ACJEDT_20720 (MurG) [XLF63377.1]
GT35
  ACJEDT_18860 (GlgP) [XLF63048.1]
GT39
  ACJEDT_03345 [XLF66564.1]
GT51
  ACJEDT_12685 [XLF66676.1]
  ACJEDT_09365 [XLF65922.1]
GT53
  ACJEDT_10810 [XLF66187.1]
  ACJEDT_16125 [XLF62544.1]
  ACJEDT_10805 [XLF66186.1]
GT81
  ACJEDT_15045 [XLF62344.1]
  ACJEDT_16660 [XLF62639.1]
GT85
  ACJEDT_10830 [XLF66191.1]
GT87
  ACJEDT_06365 [XLF65366.1]
  ACJEDT_20590 (fragment) [XLF66782.1]
  ACJEDT_16465 (fragment) [XLF62602.1]
GT89
  ACJEDT_10750 (ZomB) [XLF66175.1]
GT119
  ACJEDT_09830 [XLF66006.1]
  ACJEDT_20715 (FtsW) [XLF63376.1]
GTnc
  ACJEDT_08080 [XLF65679.1]
  ACJEDT_01510 [XLF64468.1]
  ACJEDT_06730 [XLF65436.1]
  ACJEDT_06720 [XLF65434.1]
CE1
  ACJEDT_10765 [XLF66178.1]
  ACJEDT_10755 [XLF66176.1]
  ACJEDT_10760 [XLF66177.1]
  ACJEDT_16420 [XLF62594.1]
CE4
  ACJEDT_24130 (PuuE) [XLF66862.1]
CE5
  ACJEDT_10240 [XLF66080.1]
CE9
  ACJEDT_17340 [XLF62764.1]
CE14
  ACJEDT_16150 (McA) [XLF66722.1]
  ACJEDT_16495 (MshB) [XLF66733.1]
CBM13+GH16
  ACJEDT_05140 [XLF65133.1]
CBM13+GHnc
  ACJEDT_05125 [XLF65131.1]
CBM48+GH13
  ACJEDT_24710 (GlgX) [XLF66870.1]
  ACJEDT_11655 (GlgX) [XLF66343.1]
  ACJEDT_20845 (TreZ) [XLF63399.1]
  ACJEDT_18850 (GlgB) [XLF63046.1]
  ACJEDT_20855 (GlgX) [XLF63401.1]

This is Rhodococcoides fascians YWS3-1.